Hexose metabolism in Mastacembelus armatus

Class: Carbohydrate metabolism. Proteins placed by automatic annotation (unreviewed entries).

Member: aldose 1-epimerase (EC 5.1.3.3). Genes: ENSMAMG00000028416.1 (A0A3Q3LT02), ENSMAMG00000024620.1 (A0A7N9AMS1)
  alpha-D-glucose = beta-D-glucose [RHEA:10264]
  alpha-D-galactose = beta-D-galactose [RHEA:28675]
Member: hexokinase (EC 2.7.1.1); glucokinase (EC 2.7.1.2). Genes: ENSMAMG00000002050.2 (A0A3Q3KZS1), ENSMAMG00000020239.2 (A0A3Q3N065), ENSMAMG00000021890.2 (A0A3Q3NJA6)
  D-glucose + ATP = D-glucose 6-phosphate + ADP + H(+) [RHEA:17825]
  a D-hexose + ATP = a D-hexose 6-phosphate + ADP + H(+) [RHEA:22740]
Member: hexokinase (EC 2.7.1.1); glucokinase (EC 2.7.1.2). Genes: ENSMAMG00000020698.2 (A0A3Q3N2D0), ENSMAMG00000020239.2 (A0A7N8WNW0), ENSMAMG00000013140.2 (A0A7N8X588), ENSMAMG00000002050.2 (A0A7N8XB27)
  D-glucose + ATP = D-glucose 6-phosphate + ADP + H(+) [RHEA:17825]
  a D-hexose + ATP = a D-hexose 6-phosphate + ADP + H(+) [RHEA:22740]
  D-fructose + ATP = D-fructose 6-phosphate + ADP + H(+) [RHEA:16125]
Member: hexokinase (EC 2.7.1.1); glucokinase (EC 2.7.1.2). Genes: ENSMAMG00000013140.2 (A0A3Q3M2K8)
  D-glucose + ATP = D-glucose 6-phosphate + ADP + H(+) [RHEA:17825]
  a D-hexose + ATP = a D-hexose 6-phosphate + ADP + H(+) [RHEA:22740]
  D-fructose + ATP = D-fructose 6-phosphate + ADP + H(+) [RHEA:16125]
  D-mannose + ATP = D-mannose 6-phosphate + ADP + H(+) [RHEA:11028]
